A KEGG organism pathway
Organism: Mustela putorius furo (domestic ferret) (Eukaryotes > Animals > Mammals > Carnivora)
Projected from a reference pathway through KEGG orthologs, so not all of it need apply to this organism.

## Interactions and regulation (reference wiring, genes placed by orthology)
Saccharin sodium anhydrous/Acesulfame potassium (NF)/Cyclamate activates the complex of TAS1R3 + TAS1R2.
The complex of TAS1R3 + TAS1R2 activates GNAT3/GNB3/GNG13.
GNAT3/GNB3/GNG13 activates PLCB2 group (PLCB2, PLCB1, PLCB4, PLCB3) and PDE1A/PDE1B/PDE1C.
PLCB2 group activates D-myo-Inositol 1,4,5-trisphosphate.
D-myo-Inositol 1,4,5-trisphosphate activates ITPR3.
Sucrose/D-Fructose/D-Glucose activates the complex of TAS1R3 + TAS1R2.
D-Phenylalanine/D-Alanine/D-Serine activates the complex of TAS1R3 + TAS1R2.
ADCY4/ADCY6/ADCY8 activates 3',5'-Cyclic AMP.
3',5'-Cyclic AMP activates PRKACA/PRKACB.
TAS1R2 binds TAS1R3.
Calcium cation activates TRPM5.
SCN2A/SCN3A/SCN9A activates CALHM1.
GMP activates GRM1/GRM4 and TAS1R3.
TAS1R3 activates GNAT3/GNB3/GNG13.
IMP activates GRM1/GRM4 and TAS1R3.
L-Glutamate activates GRM1/GRM4 and TAS1R3.
Acetylcholine activates CHRM3.
CHRM3 indirectly activates CALHM1.
ATP activates P2RX2, P2RX3, P2RY1 and P2RY4.
Hydrochloric acid activates PKD2L1.
Citrate activates PKD2L1.
(S)-Malate activates PKD2L1.
4-Aminobutanoate activates GABBR1/GABBR2 and GABRA3 group (GABRA3, GABRA1, GABRA2, GABRA6, GABRA4, GABRA5).
Serotonin activates HTR1B group (HTR1B, HTR1A, HTR1F, HTR1E, HTR1D).
Serotonin activates HTR3C group (HTR3C, HTR3A, 101672205 [HTR3], 101673636 [HTR3]) by binding.

## Genes
ENTPD2 (101686950): adenosinetriphosphatase [K01509; EC 3.6.1.-]
CHRM3 (101670723): muscarinic acetylcholine receptor M3 [K04131]
HTR1B (101671629): 5-hydroxytryptamine receptor 1 [K04153]
HTR1A (101671971): 5-hydroxytryptamine receptor 1 [K04153]
HTR1F (101673575): 5-hydroxytryptamine receptor 1 [K04153]
HTR1E (101673732): 5-hydroxytryptamine receptor 1 [K04153]
HTR1D (101681378): 5-hydroxytryptamine receptor 1 [K04153]
P2RY1 (101693563): P2Y purinoceptor 1 [K04270]
P2RY4 (101672608): P2Y purinoceptor 4 [K04271]
CACNA1A (101674676): voltage-dependent P/Q-type calcium channel subunit alpha-1A [K04344]
PRKACA (101681986): cAMP-dependent protein kinase catalytic subunit alpha isoform X1 [K04345; EC 2.7.11.11]
PRKACB (101692436): cAMP-dependent protein kinase catalytic subunit beta isoform X1 [K04345; EC 2.7.11.11]
GNG13 (101676486): guanine nucleotide-binding protein G(I)/G(S)/G(O) subunit gamma-13 [K04547]
GRM1 (101686929): metabotropic glutamate receptor 1 isoform X1 [K04603]
GRM4 (101691105): metabotropic glutamate receptor 4 [K04607]
GABBR1 (101685811): gamma-aminobutyric acid type B receptor subunit 1 [K04615]
GABBR2 (101690704): gamma-aminobutyric acid type B receptor subunit 2 [K04615]
TAS1R2 (101687462): taste receptor type 1 member 2 [K04625]
TAS1R3 (101671043): taste receptor type 1 member 3 [K04626]
HTR3C (101671890): 5-hydroxytryptamine receptor 3C [K04819]
101672205: LOW QUALITY PROTEIN: 5-hydroxytryptamine receptor 3C-like [K04819]
101673636: 5-hydroxytryptamine receptor 3E isoform X1 [K04819]
HTR3A (101680756): 5-hydroxytryptamine receptor 3A [K04819]
SCNN1A (101673340): amiloride-sensitive sodium channel subunit alpha [K04824]
SCNN1B (101671836): amiloride-sensitive sodium channel subunit beta [K04825]
SCNN1G (101670024): amiloride-sensitive sodium channel subunit gamma [K04827]
ASIC2 (101685358): acid-sensing ion channel 2 [K04828]
SCN2A (101682837): voltage-gated sodium channel type II alpha [K04834]
SCN3A (101681575): voltage-gated sodium channel type III alpha [K04836]
SCN9A (101685570): voltage-gated sodium channel type IX alpha [K04841]
CACNA1C (101679746): voltage-dependent L-type calcium channel subunit alpha-1C isoform X10 [K04850]
KCNK5 (101681464): potassium channel subfamily K member 5 [K04916]
HCN4 (101676224): hyperpolarization activated cyclic nucleotide-gated potassium channel 4 [K04957]
ITPR3 (101688102): inositol 1,4,5-trisphosphate receptor type 3 [K04960]
TRPM5 (101678176): transient receptor potential cation channel subfamily M member 5 [K04980]
PKD2L1 (101676274): polycystic kidney disease 2-like 1 protein [K04990]
GABRA3 (101676892): gamma-aminobutyric acid receptor subunit alpha-3 isoform X1 [K05175]
GABRA1 (101691066): gamma-aminobutyric acid receptor subunit alpha-1 [K05175]
GABRA2 (101691269): gamma-aminobutyric acid receptor subunit alpha-2 isoform X1 [K05175]
GABRA6 (101691707): gamma-aminobutyric acid receptor subunit alpha-6 [K05175]
GABRA4 (101692962): gamma-aminobutyric acid receptor subunit alpha-4 [K05175]
GABRA5 (101694403): gamma-aminobutyric acid receptor subunit alpha-5 isoform X1 [K05175]
P2RX2 (101672150): P2X purinoceptor 2 [K05216]
P2RX3 (101685193): P2X purinoceptor 3 [K05217]
PLCB2 (101673753): 1-phosphatidylinositol 4,5-bisphosphate phosphodiesterase beta-2 isoform X1 [K05858; EC 3.1.4.11]
PLCB1 (101678347): 1-phosphatidylinositol 4,5-bisphosphate phosphodiesterase beta-1 isoform X2 [K05858; EC 3.1.4.11]
PLCB4 (101679345): 1-phosphatidylinositol 4,5-bisphosphate phosphodiesterase beta-4 isoform X1 [K05858; EC 3.1.4.11]
PLCB3 (101687768): 1-phosphatidylinositol 4,5-bisphosphate phosphodiesterase beta-3 [K05858; EC 3.1.4.11]
GNB3 (101682835): guanine nucleotide-binding protein G(I)/G(S)/G(T) subunit beta-3 [K07825]
ADCY4 (101676211): adenylate cyclase type 4 isoform X1 [K08044; EC 4.6.1.1]
ADCY6 (101676713): adenylate cyclase type 6 [K08046; EC 4.6.1.1]
ADCY8 (101693988): adenylate cyclase type 8 isoform X1 [K08048; EC 4.6.1.1]
101670827: taste receptor type 2 member 43-like [K08474]
101680171: taste receptor type 2 member 7-like [K08474]
TAS2R8 (101680782): LOW QUALITY PROTEIN: taste receptor type 2 member 8 [K08474]
TAS2R60 (106003716): LOW QUALITY PROTEIN: taste receptor type 2 member 60 [K08474]
PDE1A (101670093): calcium/calmodulin-dependent 3',5'-cyclic nucleotide phosphodiesterase 1A [K13755; EC 3.1.4.17]
PDE1B (101683760): calcium/calmodulin-dependent 3',5'-cyclic nucleotide phosphodiesterase 1B isoform X1 [K13755; EC 3.1.4.17]
PDE1C (101689839): calcium/calmodulin-dependent 3',5'-cyclic nucleotide phosphodiesterase 1C isoform X1 [K13755; EC 3.1.4.17]
GNAT3 (101675249): guanine nucleotide-binding protein G(t) subunit alpha 3 [K19729]
CALHM1 (101693365): calcium homeostasis modulator protein 1 [K19738]

The pathway described above: Taste transduction - Mustela putorius furo (domestic ferret)
KEGG pathway mpuf04742
Class: Organismal Systems > Sensory system
